Acylcarnitine (14Z)-Tricos-14-enoylcarnitine (SMP0124418, PW125874)

Organism: Homo sapiens
Category: Metabolite Pathway / Metabolic

Description
(14Z)-Tricos-14-enoylcarnitine is an acylcarnitine. The general role of acylcarnitines is to transport acyl-groups, organic acids and fatty acids, from the cytoplasm into the mitochondria so that they can be broken down to produce energy. As part of this process, (14Z)-tricos-14-enoic acid is first transported into the cell via the long-chain fatty acid transport protein 1 (FATP1). Once inside the cell it undergoes a reaction to form an acyl-CoA derivative called (14Z)-tricos-14-enoyl-CoA. This reaction is facilitated by the long-chain fatty-acid CoA ligase 1 protein, which adds a CoA moiety to appropriate acyl groups. Many acyl-CoA groups will then further react with other zwitterionic compounds such as carnitine (to form acylcarnitines) and amino acids (to form acyl amides). The carnitine needed to form acylcarnitines inside the cell is transported into the cell by the organic cation/carnitine transporter 2. In forming an acylcarnitine derivative, (14Z)-tricos-14-enoyl-CoA reacts with L-carnitine to form (14Z)-tricos-14-enoylcarnitine. This reaction is catalyzed by carnitine O-palmitoyltransferase. This enzyme resides in the mitochondrial outer membrane. While this reaction takes place, the (14Z)-tricos-14-enoylcarnitine is moved into the mitochondrial intermembrane space. Following the reaction, the newly synthesized acylcarnitine is transported into the mitochondrial matrix by a mitochondrial carnitine/acylcarnitine carrier protein found in the mitochondrial inner membrane. Once in the matrix, (14Z)-tricos-14-enoylcarnitine can react with the carnitine O-palmitoyltransferase 2 enzyme found in the mitochondrial inner membrane to once again form (14Z)-tricos-14-enoyl-CoA and L-carnitine. (14Z)-Tricos-14-enoyl-CoA then enters into the mitochondrial beta-oxidation pathway to form aceytl-CoA. Acetyl-CoA can go on to enter the TCA cycle, or it can react with L-carnitine to form L-acetylcarnitine in a reaction catalyzed by Carnitine O-acetyltransferase. This reaction can occur in both directions, and L-acetylcarnitine and CoA can react to form acetyl-CoA and L-carnitine in certain circumstances. Finally, acetyl-CoA in the cytosol can be catalyzed by acetyl-CoA carboxylase 1 to form malonyl-CoA, which inhibits the action of carnitine O-palmitoyltransferase 1, thereby preventing (14Z)-tricos-14-enoylcarnitine from forming and thereby preventing it from being transported into the mitochondria.

Proteins
Carnitine O-palmitoyltransferase 1, liver isoform (CPT1A, P50416); Long-chain fatty acid transport protein 1 (SLC27A1, Q6PCB7); Mitochondrial carnitine/acylcarnitine carrier protein (SLC25A20, O43772); Long-chain-fatty-acid--CoA ligase 1 (ACSL1, P33121); Acetyl-CoA carboxylase 1 (ACACA, Q13085); Malonyl-CoA decarboxylase, mitochondrial (MLYCD, O95822); Carnitine O-palmitoyltransferase 2, mitochondrial (CPT2, P23786); Carnitine O-acetyltransferase (CRAT, P43155); Transporter

Genes in the diagram
SLC22A5

Compounds and other labels in the diagram
Acetyl-CoA; Adenosine monophosphate; Adenosine triphosphate; Biotin; Carbon dioxide; Coenzyme A; Fatty Acids; L-Acetylcarnitine; L-Carnitine; Magnesium; Malonyl-CoA; Manganese; Pyrophosphate

Reactions among these elements
1. Malonyl-CoA => Acetyl-CoA + Carbon dioxide; catalyst: Malonyl-CoA decarboxylase, mitochondrial (MLYCD)
2. Acetyl-CoA + L-Carnitine <=> L-Acetylcarnitine + Coenzyme A; catalyst: Carnitine O-acetyltransferase (CRAT)
3. L-Acetylcarnitine + L-Carnitine => Acetyl-CoA + Coenzyme A; catalyst: Carnitine O-acetyltransferase (CRAT)
4. Acetyl-CoA => Malonyl-CoA; catalyst: Acetyl-CoA carboxylase 1 (ACACA)

References
PMID 1607358, PMID 8584017, PMID 14702039, PMID 12189492, PMID 7892212